# Redox homeostasis > tocopherol biosynthesis > tocopherol cyclase (VTE1/TC)

Organism: Punica granatum
Source: MapMan bin assignment (PLAZA 5.0)

Genes assigned to this bin (1):
- PGR044G1364

Identifier: 10.6.5
Parent bin: Redox homeostasis > tocopherol biosynthesis
